# RNA degradation - Croceiramulus getboli
KEGG pathway cget03018
Organism: Croceiramulus getboli (Prokaryotes > Bacteria > Bacteroidota > Croceiramulus)
Genes are placed on KEGG's reference pathway by orthology. The organism may not use every step.
Only part of this genome's gene assignments is listed here.
Class: Genetic Information Processing > Folding, sorting and degradation

## Genes
- rho (P8624_07870): transcription termination factor Rho [K03628]
- groL (P8624_02090): chaperonin GroEL [K04077; EC 5.6.1.7]
